L-asparagine biosynthesis in Takifugu bimaculatus

Class: Amino-acid biosynthesis. Proteins placed by automatic annotation (unreviewed entries).

Sub-pathway: L-asparagine from L-aspartate (L-Gln route)
Step 1 of 1: asparagine synthase (glutamine-hydrolyzing) (EC 6.3.5.4). Genes: fugu_018106 (A0A4Z2BK01), fugu_018088 (A0A4Z2BM72)
  L-aspartate + L-glutamine + ATP + H2O = L-asparagine + L-glutamate + AMP + diphosphate + H(+) [RHEA:12228]
